RNA biosynthesis > RNA polymerase II-dependent transcription > transcription termination > R-loop removal > plastidial DNA:RNA hybrid helicase (RHON1)
Trifolium pratense, MapMan bin assignment (PLAZA 5.0)

Identifier: 15.3.6.2.4
Parent bin: RNA biosynthesis > RNA polymerase II-dependent transcription > transcription termination > R-loop removal

Genes assigned to this bin (1):
- TPR.G18473
